Oxidative phosphorylation in Quisquiliibacterium transsilvanicum

Class: Energy metabolism. Proteins placed by automatic annotation (unreviewed entries).

Member: cytochrome-c oxidase (EC 7.1.1.9). Genes: HNQ70_003185 (A0A7W8HJR4), HNQ70_001836 (A0A7W8M8A8)
  4 Fe(II)-[cytochrome c] + O2 + 8 H(+)(in) = 4 Fe(III)-[cytochrome c] + 2 H2O + 4 H(+)(out) [RHEA:11436]
Other members. Genes: HNQ70_000460 (A0A7W8M719), HNQ70_001839 (A0A7W8M996)
